# Other types of O-glycan biosynthesis - Luteipulveratus mongoliensis
KEGG pathway lmoi00514
Organism: Luteipulveratus mongoliensis (Prokaryotes > Bacteria > Actinomycetota > Luteipulveratus)
Genes are placed on KEGG's reference pathway by orthology. The organism may not use every step.
Class: Metabolism > Glycan biosynthesis and metabolism

O-linked glycosylation is the attachment of monosaccharides to the hydroxyl groups of amino acids, mostly serine and threonine, and is found in eukaryotes, archaea and bacteria. O-glycans exhibit diverse types of modifications where the innermost monosaccharide is N-acetylgalactosamine (map00512), mannose in mammals (map00515), and others (this map) including N-acetylglucosamine, fucose, glucose, galactose, mannose in yeast and arabinose in plants.

## Reactions
- Dolichyl phosphate D-mannose + [Protein]-L-serine <=> Dolichyl phosphate + G13027 (R07620, EC 2.4.1.109). Catalysed by dolichyl-phosphate-mannose-protein mannosyltransferase: VV02_08605.
